GARNL3: predicted functional interactions
Reactome functional interaction network. Organism: Homo sapiens.

GARNL3 has a predicted functional interaction (classifier score) with SIPA1L2 (0.91), SIPA1L3 (0.92).